MapMan bin: DNA damage response > mismatch repair (MMR) > MLH1-PMS1 heterodimer > component MLH1
Species: Malus domestica
Database: MapMan bin assignment (PLAZA 5.0)
Identifier: 14.7.2.1
Parent bin: DNA damage response > mismatch repair (MMR) > MLH1-PMS1 heterodimer

Genes assigned to this bin (1):
- MD12G1033300
